Atrazine degradation - Burkholderia diffusa
KEGG pathway bdf00791
Organism: Burkholderia diffusa (Prokaryotes > Bacteria > Betaproteobacteria > Burkholderia)
The steps and any description are KEGG's general ones. This genome's genes are matched to them by orthology.
Class: Metabolism > Xenobiotics biodegradation and metabolism

## Reactions
  Urea => CO2. Urea + H2O <=> CO2 + 2 Ammonia (R00131, EC 3.5.1.5). Catalysed by urease subunit alpha: ureC (WI26_04035); urease subunit beta: ureB (WI26_04040); urease subunit gamma: ureA (WI26_04045).
  Urea => Urea-1-carboxylate. ATP + Urea + HCO3- <=> ADP + Orthophosphate + Urea-1-carboxylate (R00774, EC 6.3.4.6). Catalysed by urea/guanidine carboxylase: WI26_26900.
  Urea-1-carboxylate => CO2. Urea-1-carboxylate + H2O <=> 2 CO2 + 2 Ammonia (R00005, EC 3.5.1.54). Catalysed by allophanate hydrolase: WI26_26905.
  Urea => HCO3-. Urea + 2 H2O <=> HCO3- + 2 Ammonia (R13420, EC 3.5.1.5). Catalysed by urease subunit alpha: ureC; urease subunit beta: ureB; urease subunit gamma: ureA.
  ATP + Guanidine + HCO3- <=> ADP + Orthophosphate + Carboxyguanidine (R13626, EC 6.3.4.26). Catalysed by urea/guanidine carboxylase: WI26_26900.
